MapMan bin: Protein biosynthesis > organelle translation machineries > plastidial ribosome > small subunit proteome > psRPS2 component
Species: Cyanidioschyzon merolae
Database: MapMan bin assignment (Mercator4 X4, Ensembl Plants 39)
Identifier: 17.6.2.2.2
Parent bin: Protein biosynthesis > organelle translation machineries > plastidial ribosome > small subunit proteome

Genes assigned to this bin (1):
- rps2 (30S ribosomal protein S2)
